L-proline degradation into L-glutamate in Orchesella cincta

Class: Amino-acid degradation. Proteins placed by automatic annotation (unreviewed entries).

Sub-pathway: L-glutamate from L-proline
Step 2 of 2: L-glutamate gamma-semialdehyde dehydrogenase (EC 1.2.1.88). Genes: Ocin01_02335 (A0A1D2NGW8)
  L-glutamate 5-semialdehyde + NAD(+) + H2O = L-glutamate + NADH + 2 H(+) [RHEA:30235]
